Starch and sucrose metabolism in Pelotomaculum thermopropionicum (strain DSM 13744 / JCM 10971 / SI)
Subsystem of Path2Models BMID000000141102, a genome-scale metabolic model of Pelotomaculum thermopropionicum (strain DSM 13744 / JCM 10971 / SI). It holds 10 reactions and 9 genes.
The model assigns no subsystems; reactions are grouped by the KEGG pathway of their KEGG reaction, so a group may be only a fragment of its pathway. Arrows are two-way because the pipeline did not curate directions.

1. alpha-D-Glucose 6-phosphate ketol-isomerase, EC 5.3.1.9
   beta-D-fructofuranose 6-phosphate(2-) <-> alpha-D-glucose 6-phosphate(2-)  (intracellular)
   Genes: PTH_2731

2. alpha-D-Glucose 1-phosphate 1,6-phosphomutase, EC 5.4.2.10, 5.4.2.2, 5.4.2.5, 5.4.2.6, 5.4.2.8
   alpha-D-glucose 6-phosphate(2-) <-> alpha-D-glucose 1-phosphate(2-)  (intracellular)
   Genes: PTH_0398

3. UTP:alpha-D-glucose-1-phosphate uridylyltransferase, EC 2.7.7.9
   H(+) + diphosphate(3-) + UDP-D-glucose(2-) <-> H(+) + UTP (3-) + alpha-D-glucose 1-phosphate(2-)  (intracellular)
   Genes: PTH_2768

4. 1,4-alpha-D-Glucan:orthophosphate alpha-D-glucosyltransferase, EC 2.4.1.1
   linear maltodextrin + alpha-D-glucose 1-phosphate(2-) <-> starch + phosphate  (intracellular)
   Genes: PTH_2008

5. R09995
   alpha,alpha-trehalose <-> starch  (intracellular)
   Genes: PTH_1586 or PTH_1588

6. ATP:alpha-D-glucose 6-phosphotransferase, EC 2.7.1.1, 2.7.1.2
   H(+) + alpha-D-glucose 6-phosphate(2-) + ADP <-> ATP + alpha-D-glucose  (intracellular)
   Genes: PTH_2734

7. maltose glucohydrolase, EC 3.2.1.20
   maltose + H2O <-> 2 alpha-D-glucose  (intracellular)
   Genes: PTH_1585

8. alpha-D-Glucose 6-phosphate phosphohydrolase, EC 3.1.3.9
   H2O + alpha-D-glucose 6-phosphate(2-) <-> phosphate + alpha-D-glucose  (intracellular)
   Genes: PTH_2734

9. UDPglucose:D-glucose-6-phosphate 1-alpha-D-glucosyltransferase, EC 2.4.1.15
   H(+) + UDP + alpha,alpha-trehalose 6-phosphate(2-) <-> alpha-D-glucose 6-phosphate(2-) + UDP-D-glucose(2-)  (intracellular)
   Genes: PTH_0560

10. 1,4-alpha-D-Glucan:1,4-alpha-D-glucan 4-alpha-D-glycosyltransferase, EC 2.4.1.25
   maltose <-> D-glucopyranose + linear maltodextrin  (intracellular)
   Genes: PTH_1585

Genes: PTH_2731, PTH_0398, PTH_2734, PTH_2768, PTH_0560, PTH_2008, PTH_1585, PTH_1586, PTH_1588